One subsystem of EMBL GEMs Amycolatopsis xylanica CPCC 202699, a genome-scale metabolic model of Amycolatopsis xylanica CPCC 202699: 42 reactions and 29 genes.
The model file names no subsystems; reactions are grouped by the subsystem or pathway that their identifiers have in BiGG, VMH, KEGG or MetaCyc, so a group may be only a fragment of its pathway.

reaction | equation | compartment | EC | gene rule | PMID
4 aminobutyrate reversible transport in via proton symport | 4-Aminobutanoate [extracellular space] + H+ [extracellular space] <=> 4-Aminobutanoate [cytosol] + H+ [cytosol] | several | - | WP_091290949.1 or WP_091292305.1 | -
Acetaldehyde reversible transport | Acetaldehyde [extracellular space] <=> Acetaldehyde [cytosol] | several | - | none (spontaneous) | -
L arganine reversible transport via proton symport | L-Arginine [extracellular space] + H+ [extracellular space] => L-Arginine [cytosol] + H+ [cytosol] | several | - | WP_091290446.1 | -
ARGtiDF | L-Arginine [extracellular space] <=> L-Arginine [cytosol] | several | - | WP_091294360.1 | -
Aspartate transport via proton symport (2 H) | L-Aspartate [extracellular space] + 2 H+ [extracellular space] => L-Aspartate [cytosol] + 2 H+ [cytosol] | several | - | WP_091297315.1 | -
Benzoate transport (diffusion) | Benzoate [extracellular space] <=> Benzoate [cytosol] | several | - | none (spontaneous) | -
CO2 transporter via diffusion | CO2 [extracellular space] <=> CO2 [cytosol] | several | - | none (spontaneous) | -
Deoxyadenosine transport in via proton symport | Deoxyadenosine [extracellular space] + H+ [extracellular space] => Deoxyadenosine [cytosol] + H+ [cytosol] | several | - | WP_091292693.1 | -
D lactate transport via proton symport | H+ [extracellular space] + D-Lactate [extracellular space] <=> H+ [cytosol] + D-Lactate [cytosol] | several | - | WP_091289035.1 | -
Ethanolamine transport via diffusion  extracellular | Ethanolamine [extracellular space] <=> Ethanolamine [cytosol] | several | - | - | -
Fumarate transport via proton symport (2 H) | Fumarate [extracellular space] + 2 H+ [extracellular space] => Fumarate [cytosol] + 2 H+ [cytosol] | several | - | WP_091297315.1 | -
D-glucose transport in via proton symport | D-Glucose [extracellular space] + H+ [extracellular space] => D-Glucose [cytosol] + H+ [cytosol] | several | - | WP_091289585.1 | -
Glyceraldehyde facilitated diffusion | D-Glyceraldehyde [extracellular space] <=> D-Glyceraldehyde [cytosol] | several | - | WP_091293502.1 | -
Glycolate transport via proton symport, reversible | Glycolate [extracellular space] + H+ [extracellular space] <=> Glycolate [cytosol] + H+ [cytosol] | several | - | WP_091289035.1 or WP_091299927.1 | -
Glycerol transport via channel | Glycerol [cytosol] <=> Glycerol [extracellular space] | several | - | WP_091293502.1 or WP_091294268.1 | -
Guanosine transport in via proton symport | Guanosine [extracellular space] + H+ [extracellular space] => Guanosine [cytosol] + H+ [cytosol] | several | - | WP_091292693.1 | -
Guanine reversible transport via proton symport | Guanine [extracellular space] + H+ [extracellular space] => Guanine [cytosol] + H+ [cytosol] | several | - | WP_091286869.1 or WP_091288057.1 | -
H2O transport via diffusion | H2O [extracellular space] <=> H2O [cytosol] | several | - | none (spontaneous) | -
H2St | Hydrogen sulfide [extracellular space] <=> Hydrogen sulfide [cytosol] | several | - | none (spontaneous) | -
Hypoxanthine reversible transport via proton symport | H+ [extracellular space] + Hypoxanthine [extracellular space] => H+ [cytosol] + Hypoxanthine [cytosol] | several | - | WP_091286869.1 or WP_091288057.1 | -
Potassium reversible transport  via proton symport | H+ [extracellular space] + Potassium [extracellular space] => H+ [cytosol] + Potassium [cytosol] | several | - | WP_091298592.1 | -
Lactose transport via proton symport | H+ [extracellular space] + Lactose [extracellular space] <=> H+ [cytosol] + Lactose [cytosol] | several | - | - | -
L lactate reversible transport via proton symport | H+ [extracellular space] + L-Lactate [extracellular space] <=> H+ [cytosol] + L-Lactate [cytosol] | several | - | WP_091289010.1 or WP_091289035.1 or WP_091299927.1 | -
LYStiDF | L-Lysine [extracellular space] <=> L-Lysine [cytosol] | several | - | WP_091294360.1 | -
Malate transport via proton symport (2 H) | 2 H+ [extracellular space] + L-Malate [extracellular space] => 2 H+ [cytosol] + L-Malate [cytosol] | several | - | WP_091297315.1 | -
Sodium proton antiporter  HNA is 11 | Sodium [cytosol] + H+ [extracellular space] => H+ [cytosol] + Sodium [extracellular space] | several | - | WP_091290511.1 or WP_091290798.1 or WP_091291373.1 | -
Ammonia reversible transport | Ammonium [extracellular space] <=> Ammonium [cytosol] | several | - | WP_091297585.1 (can also be spontaneous) | -
NMN permease | NMN [extracellular space] => NMN [cytosol] | several | - | WP_091290153.1 | -
NO transport (diffusion) | Nitric oxide [extracellular space] <=> Nitric oxide [cytosol] | several | - | - | -
O2 transport  diffusion | O2 [extracellular space] <=> O2 [cytosol] | several | - | none (spontaneous) | -
Phosphate reversible transport via symport | H+ [extracellular space] + Phosphate [extracellular space] <=> H+ [cytosol] + Phosphate [cytosol] | several | - | WP_091290541.1 | -
Pantothenate reversible transport via proton symport | H+ [extracellular space] + (R)-Pantothenate [extracellular space] <=> H+ [cytosol] + (R)-Pantothenate [cytosol] | several | - | WP_091296906.1 | -
L proline reversible transport via proton symport | H+ [extracellular space] + L-Proline [extracellular space] <=> H+ [cytosol] + L-Proline [cytosol] | several | - | WP_091288732.1 or WP_091292285.1 or WP_091300195.1 | -
Na+/Proline-L symporter | Sodium [extracellular space] + L-Proline [extracellular space] => Sodium [cytosol] + L-Proline [cytosol] | several | - | WP_091285076.1 or WP_091292285.1 | -
Pyruvate transport in via proton symport | H+ [extracellular space] + Pyruvate [extracellular space] <=> H+ [cytosol] + Pyruvate [cytosol] | several | - | WP_091289010.1 | -
Spermidine transport out via proton antiport | Spermidine [cytosol] + H+ [extracellular space] => H+ [cytosol] + Spermidine [extracellular space] | several | - | WP_091286819.1 | -
Succinate transport via proton symport (2 H) | 2 H+ [extracellular space] + Succinate [extracellular space] => 2 H+ [cytosol] + Succinate [cytosol] | several | - | WP_091297315.1 | -
Succinate transport via proton symport | H+ [extracellular space] + Succinate [extracellular space] <=> H+ [cytosol] + Succinate [cytosol] | several | - | WP_091297315.1 or WP_091298301.1 | -
Urea transport via facilitate diffusion | Urea [extracellular space] <=> Urea [cytosol] | several | - | WP_091293502.1 | -
Xanthosine transport in via proton symport | H+ [extracellular space] + Xanthosine [extracellular space] <=> H+ [cytosol] + Xanthosine [cytosol] | several | - | WP_091292693.1 | -
Ornithine transport via diffusion | Ornithine [extracellular space] <=> Ornithine [cytosol] | several | - | WP_091294360.1 | -
Putrescine/ornithine antiporter | Ornithine [cytosol] + Putrescine [extracellular space] <=> Putrescine [cytosol] + Ornithine [extracellular space] | several | - | WP_091292759.1 | -

Genes: WP_091290949.1, WP_091292305.1, WP_091290446.1, WP_091294360.1, WP_091297315.1, WP_091292693.1, WP_091289035.1, WP_091289585.1, WP_091293502.1, WP_091299927.1, WP_091294268.1, WP_091286869.1, WP_091288057.1, WP_091298592.1, WP_091289010.1, WP_091290511.1, WP_091290798.1, WP_091291373.1, WP_091297585.1, WP_091290153.1, WP_091290541.1, WP_091296906.1, WP_091288732.1, WP_091292285.1, WP_091300195.1, WP_091285076.1, WP_091292759.1, WP_091286819.1, WP_091298301.1

Subsystem: Transport, extracellular